Organism: Enterovirga rhinocerotis. Proteins placed by automatic annotation (unreviewed entries).

Sub-pathway: 2-hydroxy-3-oxosuccinate from L-tartrate
Step 1 of 1: tartrate dehydrogenase (EC 1.1.1.93); D-malate dehydrogenase (decarboxylating) (EC 1.1.1.83); tartrate decarboxylase (EC 4.1.1.73). Genes: EV668_4682 (A0A4R7BIS8)
  (2R,3R)-tartrate + NAD(+) = 2-hydroxy-3-oxosuccinate + NADH + H(+) [RHEA:15209]
  (R)-malate + NAD(+) = pyruvate + CO2 + NADH [RHEA:18365]
  (2R,3R)-tartrate + H(+) = (R)-glycerate + CO2 [RHEA:13317]
  (2R,3S)-tartrate + NAD(+) = 2-hydroxy-3-oxosuccinate + NADH + H(+) [RHEA:16457]
  tartrate + NAD(+) = 2-hydroxy-3-oxosuccinate + NADH + H(+) [RHEA:18853]
Step 1 of 1: tartrate dehydrogenase (EC 1.1.1.93); tartrate decarboxylase (EC 4.1.1.73); D-malate dehydrogenase (decarboxylating) (EC 1.1.1.83). Genes: EV668_4349 (A0A4V3DX45)
  tartrate + NAD(+) = 2-hydroxy-3-oxosuccinate + NADH + H(+) [RHEA:18853]
  (2R,3R)-tartrate + H(+) = (R)-glycerate + CO2 [RHEA:13317]
  (R)-malate + NAD(+) = pyruvate + CO2 + NADH [RHEA:18365]
  (2R,3R)-tartrate + NAD(+) = 2-hydroxy-3-oxosuccinate + NADH + H(+) [RHEA:15209]
  (2R,3S)-tartrate + NAD(+) = 2-hydroxy-3-oxosuccinate + NADH + H(+) [RHEA:16457]

Pathway: tartrate degradation (carbohydrate acid metabolism) in Enterovirga rhinocerotis.
